Organism: Erythranthe guttata

Inferred computationally, by protein orthology, from the curated rice pathway; names of forms and residue numbers follow that pathway's proteins.

Steps, following the curated links (steps without a link are placed after those that make their inputs):

(1) pantoyl lactone+beta-alanine->pantothenate
Reaction: pantoyl lactone + b-Ala → PanK
Location: cytosol
Catalyst: Homologues of pantoate--beta-alanine ligase (LOC_OS03G63490.1), pantoate-beta-alanine ligase activity (EC 6.3.2.1)
Where:
  pantoyl lactone = (R)-pantolactone
  b-Ala = beta-alanine zwitterion
  PanK = (R)-pantothenate
  Homologues of pantoate--beta-alanine ligase (LOC_OS03G63490.1) = any of Migut.I00044.1, Migut.D00523.1
Followed by: step 2

(2) Pantothenate kinase
Reaction: PanK + ATP → ADP + PPanK
Location: cytosol
Catalyst: Pantothenate kinase.
Where:
  PPanK = (R)-4'-phosphonatopantothenate(3-)
  Pantothenate kinase. = any of Migut.B00004.1, Homologues of pantothenate kinase (LOC_OS09G36270.1), Homologues of pantothenate kinase (LOC_OS09G32820.1)
  Homologues of pantothenate kinase (LOC_OS09G36270.1) = any of Migut.I00003.1, Migut.L01456.1
  Homologues of pantothenate kinase (LOC_OS09G32820.1) = any of Migut.F00074.1, Migut.M01619.1, Migut.H00023.1
Follows, from another pathway: Pantoate--beta-alanine ligase

(3) Pantetheine-phosphate adenylyltransferase
Reaction: ATP + PPANT → DP-CoA + PPi
Location: cytosol
Catalyst: Homologues of Pantetheine-phosphate adenylyltransferase (LOC_OS03G42730.1)
Where:
  PPANT = D-pantetheine 4'-phosphate(2-)
  DP-CoA = 3'-dephospho-CoA(2-)
  Homologues of Pantetheine-phosphate adenylyltransferase (LOC_OS03G42730.1) = any of Migut.C01195.1, Migut.C01303.1, Migut.N03255.1, Migut.E00758.1, Migut.C01300.1, Migut.D02212.1, Migut.C01202.1, Migut.C00397.1, Migut.C01273.1, Migut.C01162.1, Migut.D02310.1, Migut.C01282.1, Migut.D02314.1, Migut.D02399.1, Migut.C01299.1, Migut.E01086.1, Migut.E01087.1, Migut.D00793.1, Migut.C01193.1, Migut.D02208.1, Migut.I00770.1

Members (29): Migut.B00004.1, Migut.C00397.1, Migut.C01162.1, Migut.C01193.1, Migut.C01195.1, Migut.C01202.1, Migut.C01273.1, Migut.C01282.1, Migut.C01299.1, Migut.C01300.1, Migut.C01303.1, Migut.D00523.1, Migut.D00793.1, Migut.D02208.1, Migut.D02212.1, Migut.D02310.1, Migut.D02314.1, Migut.D02399.1, Migut.E00758.1, Migut.E01086.1, Migut.E01087.1, Migut.F00074.1, Migut.H00023.1, Migut.I00003.1, Migut.I00044.1, Migut.I00770.1, Migut.L01456.1, Migut.M01619.1, Migut.N03255.1

Name of the pathway: Pantothenate and coenzyme A biosynthesis III
Plant Reactome R-MGU-1119394

Parent pathway: Cofactor biosyntheses